Propanoate degradation in Microbacterium terrae

Class: Organic acid metabolism. Proteins placed by automatic annotation (unreviewed entries).

Member: aconitate hydratase (EC 4.2.1.3). Genes: acnA (RS81_02918, A0A0M2H2R8)
  citrate = D-threo-isocitrate [RHEA:10336]
Member: methylisocitrate lyase (EC 4.1.3.30). Genes: prpB (RS81_01728, A0A0M2H144)
  (2S,3R)-3-hydroxybutane-1,2,3-tricarboxylate = pyruvate + succinate [RHEA:16809]
Member: 3-isopropylmalate dehydratase (EC 4.2.1.33). Genes: leuC (RS81_02356, A0A0M2GYN9)
  (2R,3S)-3-isopropylmalate = (2S)-2-isopropylmalate [RHEA:32287]
